D-ribose degradation in Actinocatenispora rupis

Class: Carbohydrate metabolism. Proteins placed by automatic annotation (unreviewed entries).

Sub-pathway: D-ribose 5-phosphate from beta-D-ribopyranose
Step 2 of 2: ribokinase (EC 2.7.1.15). Genes: rbsK_1 (Aru02nite_29460, A0A8J3J8F3), rbsK_3 (Aru02nite_53580, A0A8J3JD03)
  D-ribose + ATP = D-ribose 5-phosphate + ADP + H(+) [RHEA:13697]
